Pathway: Biosynthesis of ansamycins - Streptomyces cyaneogriseus
KEGG pathway scw01051
Organism: Streptomyces cyaneogriseus (Prokaryotes > Bacteria > Actinomycetota > Streptomyces)
Derived from the reference map by orthology, which does not show that the pathway is active here.
Class: Metabolism > Metabolism of terpenoids and polyketides

Reactions
* Aminofructose 6-phosphate => Iminoerythrose 4-phosphate. Aminofructose 6-phosphate + D-Ribose 5-phosphate <=> Iminoerythrose 4-phosphate + Sedoheptulose 7-phosphate (R06590, EC 2.2.1.1). Catalysed by transketolase: TU94_27570, TU94_08225, TU94_28600, TU94_29380, TU94_29385.

Other genes on the map
* TU94_03095: 3-hydroxyacyl-CoA dehydrogenase [K16024]
* TU94_30700: 3-hydroxyacyl-CoA dehydrogenase [K16024]
* TU94_30695: methoxymalonate biosynthesis protein [K16025]
* TU94_03085: methoxymalonate biosynthesis protein [K16025]
* TU94_30690: acyl-CoA dehydrogenase [K16026; EC 1.2.99.11]
* TU94_03080: acyl-CoA dehydrogenase [K16026; EC 1.2.99.11]
* TU94_03075: FkbH [K16027]
* TU94_30680: FkbH [K16027]
* TU94_03090: SAM-dependent methyltransferase [K16028]
